Pathway: Phenazine biosynthesis - Plantactinospora sp. BB1
KEGG pathway plat00405
Organism: Plantactinospora sp. BB1 (Prokaryotes > Bacteria > Actinomycetota > Plantactinospora)
Derived from the reference map by orthology, which does not show that the pathway is active here.
Class: Metabolism > Biosynthesis of other secondary metabolites

[Reactions]
  Chorismate => 2-Amino-2-deoxyisochorismate. 2-Amino-2-deoxyisochorismate + L-Glutamate <=> Chorismate + L-Glutamine (R08956, EC 2.6.1.86). Catalysed by 2-amino-4-deoxychorismate synthase: C6W10_05810.
  Chorismate => Anthranilate. Chorismate + L-Glutamine <=> Anthranilate + Pyruvate + L-Glutamate (R00986, EC 4.1.3.27). Catalysed by anthranilate synthase component I: C6W10_25865.
